MapMan bin: 18 > 5 > 1 > 1 > 2 > 1
Species: Solanum tuberosum
Database: MapMan bin assignment (Mercator4 v7, UniTato)
Identifier: 18.5.1.1.2.1
Parent bin: Protein modification > dephosphorylation > protein serine/threonine protein phosphatase activities > PPP Fe/Zn-dependent protein phosphatase activities > PP2A-class protein phosphatase complexes

Genes assigned to this bin (3):
- Soltu.DM.04G001870
- Soltu.DM.05G002820
- Soltu.DM.06G025160
